Organism: Setaria italica
Source: MapMan bin assignment (PLAZA 5.0)

Genes assigned to this bin (1):
- Seita.9G400300

MapMan bin: Lipid metabolism > glycerolipid biosynthesis > phosphatidylethanolamine > mitochondrial phosphatidylserine decarboxylation pathway > membrane juxtaposition-dependent route > MICOS complex > component DGS1
Identifier: 5.2.4.3.2.1.3
Parent bin: Lipid metabolism > glycerolipid biosynthesis > phosphatidylethanolamine > mitochondrial phosphatidylserine decarboxylation pathway > membrane juxtaposition-dependent route > MICOS complex
